# BnaA09g39480D targets

Organism: Brassica napus
Source: PlantRegMap
Method: promoter motif matches that lie in conserved elements or pass the FunTFBS conservation filter

Targets with a functional binding site (FunTFBS) (51):
BnaC03g16230D, BnaC09g20100D, BnaC08g02690D, BnaA03g59000D, BnaC04g14500D, BnaC08g27410D, BnaC05g50160D, BnaC04g56870D, BNAC08G12910D, BNAA09G29050D, BnaC09g15450D, BnaA08g18860D, BnaC04g40220D, BnaCnng10230D, BnaA03g46460D, BnaA06g14320D, BnaC03g30630D, BnaA05g01280D, BnaC05g12230D, BNAC03G28640D, BnaA08g30590D, BnaC08g00100D, BnaA10g08530D, BnaA04g16810D, BNAC09G11480D,
BnaA06g02010D, BnaA09g19810D, BnaC05g44650D, BnaA05g30280D, BnaA04g23720D, BnaAnng25870D, BnaA09g27830D, BnaAnng33460D, BnaC04g52160D, BNAC04G50880D, BnaA03g35610D, BnaA02g34590D, BnaC09g21810D, BnaC06g05090D, BnaC09g13760D, BNAA06G14310D, BnaA10g25970D, BnaCnng21600D, BnaA05g12160D, BnaA08g01770D, BnaC09g31130D, BNAA08G13840D, BnaA08g18660D, BnaA05g08660D, BnaCnng02250D,
BnaC04g09800D
